MapMan bin: Protein biosynthesis > translation initiation > Pre-Initiation Complex (PIC) module > eIF3 mRNA-to-PIC binding complex > component eIF3f
Species: Sequoiadendron giganteum
Database: MapMan bin assignment (PLAZA 5.0)
Identifier: 17.4.1.3.6
Parent bin: Protein biosynthesis > translation initiation > Pre-Initiation Complex (PIC) module > eIF3 mRNA-to-PIC binding complex

Genes assigned to this bin (1):
- SEGI_23595
